One subsystem of EMBL GEMs Thioflexothrix psekupsii D3, a genome-scale metabolic model of Thioflexothrix psekupsii D3: 39 reactions and 23 genes.
The model file names no subsystems; reactions are grouped by the subsystem or pathway that their identifiers have in BiGG, VMH, KEGG or MetaCyc, so a group may be only a fragment of its pathway.

reaction | equation | compartment | EC | gene rule | PMID
3-deoxy -D-manno-octulosonic -acid 8-phosphate synthase | D-Arabinose 5-phosphate + H2O + Phosphoenolpyruvate => 3-Deoxy-D-manno-octulosonate 8-phosphate + Phosphate | cytosol | 2.5.1.55 | WP_086488568.1 | -
3-deoxy-manno-octulosonate-8-phosphatase | H2O + 3-Deoxy-D-manno-octulosonate 8-phosphate => 3-Deoxy-D-manno-2-octulosonate + Phosphate | cytosol | 3.1.3.45 | WP_086489354.1 | -
3-deoxy-manno-octulosonate cytidylyltransferase | CTP + 3-Deoxy-D-manno-2-octulosonate => CMP-3-deoxy-D-manno-octulosonate + Diphosphate | cytosol | 2.7.7.38 | WP_086487649.1 | -
3-deoxy-D-manno-octulosonic acid transferase | CMP-3-deoxy-D-manno-octulosonate + 2,3,2'3'-Tetrakis(beta-hydroxymyristoyl)-D-glucosaminyl-1,6-beta-D-glucosamine 1,4'-bisphosphate => CMP + H+ + KDO-lipid IV(A) | cytosol | 2.4.99.12 | WP_086489648.1 | -
3-deoxy-D-manno-octulosonic acid transferase | CMP-3-deoxy-D-manno-octulosonate + KDO-lipid IV(A) => CMP + H+ + KDO(2)-lipid IV(A) | cytosol | 2.4.99.13 | WP_086489648.1 | -
Endotoxin Synthesis (lauroyl transferase) | Dodecanoyl-ACP (n-C12:0ACP) + KDO(2)-lipid IV(A) => Acyl carrier protein + KDO(2)-lipid IV(A) with laurate | cytosol | 2.3.1.241 | WP_086487023.1 | -
UDP-N-acetylglucosamine acyltransferase | (R)-3-Hydroxytetradecanoyl-[acyl-carrier protein] + UDP-N-acetyl-D-glucosamine <=> Acyl carrier protein + UDP-3-O-(3-hydroxytetradecanoyl)-N-acetylglucosamine | cytosol | 2.3.1.129 | WP_086487341.1 or (WP_086487341.1 and WP_086489426.1) | -
UDP-3-O-acetylglucosamine deacetylase | H2O + UDP-3-O-(3-hydroxytetradecanoyl)-N-acetylglucosamine => Acetate + UDP-3-O-(3-hydroxytetradecanoyl)-D-glucosamine | cytosol | 3.5.1.108 | WP_086488946.1 | -
UDP-3-O-(3-hydroxymyristoyl)glucosamine acyltransferase | (R)-3-Hydroxytetradecanoyl-[acyl-carrier protein] + UDP-3-O-(3-hydroxytetradecanoyl)-D-glucosamine => Acyl carrier protein + H+ + UDP-2,3-bis(3-hydroxytetradecanoyl)glucosamine | cytosol | 2.3.1.191 | WP_086487339.1 | -
Lipid A disaccaride synthase | 2,3-Bis(3-hydroxytetradecanoyl)-beta-D-glucosaminyl 1-phosphate + UDP-2,3-bis(3-hydroxytetradecanoyl)glucosamine => H+ + Lipid A Disaccharide + UDP | cytosol | 2.4.1.182 | WP_086487342.1 | -
Tetraacyldisaccharide 4'kinase | ATP + Lipid A Disaccharide => ADP + H+ + 2,3,2'3'-Tetrakis(beta-hydroxymyristoyl)-D-glucosaminyl-1,6-beta-D-glucosamine 1,4'-bisphosphate | cytosol | 2.7.1.130 | WP_086486980.1 | -
UDP-sugar hydrolase | H2O + UDP-2,3-bis(3-hydroxytetradecanoyl)glucosamine => 2 H+ + 2,3-Bis(3-hydroxytetradecanoyl)-beta-D-glucosaminyl 1-phosphate + UMP | cytosol | 3.6.1.54 | WP_086487971.1 or WP_086488306.1 or WP_086488877.1 | -
Endotoxin Synthesis (myristoyl transferase) | KDO(2)-lipid IV(A) with laurate + Myristoyl-ACP (n-C14:0ACP) => Acyl carrier protein + KDO(2)-lipid (A) | cytosol | 2.3.1.243 | - | -
Heptosyltransferase I (LPS core synthesis) | ADP-L-glycero-D-manno-heptose + KDO(2)-lipid (A) => ADP + H+ + Heptosyl-kdo2-lipidA | cytosol | 2.4 | WP_086487096.1 | -
Heptosyltransferase II (LPS core synthesis) | ADP-L-glycero-D-manno-heptose + Heptosyl-kdo2-lipidA => ADP + H+ + Heptosyl-heptosyl-kdo2-lipidA | cytosol | 2 | WP_086487266.1 | -
Glucosyltransferase (LPS core synthesis) (glucosyl-(1->4Hep1)-heptosyl-(1->3)-heptosyl-(1->5)-kdo2-lipidA) | Heptosyl-heptosyl-kdo2-lipidA + UDPglucose => H+ + UDP + Glucosyl-heptosyl-heptosyl-kdo2-lipidA | cytosol | - | WP_086489594.1 | -
Heptosyltransferase (LPS core synthesis) (heptosyl-(1->3Hep2)-glucosyl-(1->4Hep1)-heptosyl-(1->3)-heptosyl-(1->5)-kdo2-lipidA) | ADP-L-glycero-D-manno-heptose + Glucosyl-heptosyl-heptosyl-kdo2-lipidA => ADP + H+ + Heptosyl-glucosyl-heptosyl-heptosyl-kdo2-lipidA | cytosol | - | WP_086487485.1 | -
Geobacter metallireucens modelified lipid A transport via ABC system (periplasm) | ATP [cytosol] + H2O [cytosol] + Heptosyl-glucosyl-heptosyl-heptosyl-kdo2-lipidA [cytosol] => ADP [cytosol] + H+ [cytosol] + Phosphate [cytosol] + Heptosyl-glucosyl-heptosyl-heptosyl-kdo2-lipidA [periplasm] | several | - | - | -
4-amino-4-deoxy-L-arabinotransferase (LPS lipid A modification, periplasmic face of membrane)) | Undecaprenyl phosphate-4-amino-4-deoxy-L-arabinose + Heptosyl-glucosyl-heptosyl-heptosyl-kdo2-lipidA => Undecaprenyl phosphate + 4-Amino-4-deoxy-L-arabinose modified core oligosaccharide lipid A (G. metallireducens, variant 1) | periplasm | - | - | -
G. metallireducens core lipid A transport via ABC system (periplasm to extracellular) | ATP [cytosol] + H2O [cytosol] + 4-Amino-4-deoxy-L-arabinose modified core oligosaccharide lipid A (G. metallireducens, variant 1) [periplasm] => ADP [cytosol] + H+ [cytosol] + Phosphate [cytosol] + 4-Amino-4-deoxy-L-arabinose modified core oligosaccharide lipid A (G. metallireducens, variant 1) [extracellular space] | several | - | - | -
Undecaprenyl phosphate transport (cytoplasm to periplasm) | Undecaprenyl phosphate [periplasm] => Undecaprenyl phosphate [cytosol] | several | - | - | -
Galactosyltransferase LPS O antigen biosynthesis | Undecaprenyl phosphate + UDPgalactose => UMP + Undecaprenyl-diphosphate-galactose | cytosol | - | - | -
Rhamnosyl transferase LPS O antigen biosynthesis | DTDP-L-rhamnose + Undecaprenyl-diphosphate-galactose => DTDP + H+ + Undecaprenyl-diphosphate-galactose-rhamnose | cytosol | - | - | -
Mannosyl transferase LPS O antigen biosynthesis | GDP-D-mannose + Undecaprenyl-diphosphate-galactose-rhamnose => GDP + H+ + Undecaprenyl-diphosphate-galactose-rhamnose-mannose | cytosol | - | - | -
Abequosyl transferase LPS O antigen biosynthesis | Undecaprenyl-diphosphate-galactose-rhamnose-mannose + CDP-abequose => CDP + H+ + Undecaprenyl diphosphate galactose-rhamnose-mannose-abequose | cytosol | - | - | -
Lipid A transport via ABC system (periplasm) | ATP [cytosol] + H2O [cytosol] + KDO(2)-lipid (A) [cytosol] => ADP [cytosol] + H+ [cytosol] + Phosphate [cytosol] + KDO(2)-lipid (A) [periplasm] | several | - | WP_086487348.1 | -
Lipid A transport via vector (periplasm to extracellular) | KDO(2)-lipid (A) [periplasm] => KDO(2)-lipid (A) [extracellular space] | several | - | - | -
Endotoxin Synthesis (palmitoleoyl ACP) | Cis-hexadec-9-enoyl-[acyl-carrier protein] (n-C16:1) + KDO(2)-lipid IV(A) => Acyl carrier protein + KDO(2)-lipid IV(A) with palmitoleoyl | cytosol | - | WP_086487023.1 | -
Endotoxin Synthesis (myristoyl transferase) | KDO(2)-lipid IV(A) with palmitoleoyl + Myristoyl-ACP (n-C14:0ACP) => Acyl carrier protein + Cold adapted KDO(2)-lipid (A) | cytosol | - | - | -
Lipid (cold) A transport via ABC system (periplasm) | ATP [cytosol] + H2O [cytosol] + Cold adapted KDO(2)-lipid (A) [cytosol] => ADP [cytosol] + H+ [cytosol] + Phosphate [cytosol] + Cold adapted KDO(2)-lipid (A) [periplasm] | several | - | WP_086487348.1 | -
Cold lipid A transport via vector (periplasm to extracellular) | Cold adapted KDO(2)-lipid (A) [periplasm] => Cold adapted KDO(2)-lipid (A) [extracellular space] | several | - | - | -
Sedoheptulose 7-phosphate isomerase | Sedoheptulose 7-phosphate => D-Glycero-D-manno-heptose 7-phosphate | cytosol | 5.3.1.28 | WP_086488212.1 | -
D-glycero-D-manno-heptose 7-phosphate kinase | ATP + D-Glycero-D-manno-heptose 7-phosphate => ADP + D-Glycero-D-manno-heptose 1,7-bisphosphate + H+ | cytosol | - | WP_086486838.1 | -
D-glycero-D-manno-heptose 1,7-bisphosphate phosphatase | D-Glycero-D-manno-heptose 1,7-bisphosphate + H2O => D-Glycero-D-manno-heptose 1-phosphate + Phosphate | cytosol | - | - | -
D-glycero-D-manno-hepose 1-phosphate adenyltransferase | ATP + D-Glycero-D-manno-heptose 1-phosphate + H+ => ADP-D-glycero-D-manno-heptose + Diphosphate | cytosol | 2.7.7.70 | WP_086486838.1 | -
ADP-D-glycero-D-manno-heptose epimerase | ADP-D-glycero-D-manno-heptose => ADP-L-glycero-D-manno-heptose | cytosol | 5.1.3.20 | WP_086486839.1 | -
UDP-glucuronate C-4'' decarboxylase | NAD+ + UDP-D-glucuronate => CO2 + NADH + UDP-4-keto-pyranose | cytosol | 1.1.1.305 | - | -
UDP-4''-ketopentose:UDP-4-amino-4-deoxy-L-arabinose aminotransferase | L-Glutamate + UDP-4-keto-pyranose <=> 2-Oxoglutarate + Uridine 5''-diphospho-{beta}-4-deoxy-4-amino-L-arabinose | cytosol | 2.6.1.87 | WP_086489684.1 | -
Transport (cytoplasm to periplasm) | Undecaprenyl phosphate-4-amino-4-deoxy-L-arabinose [cytosol] => Undecaprenyl phosphate-4-amino-4-deoxy-L-arabinose [periplasm] | several | - | - | -

Genes: WP_086486839.1, WP_086487023.1, WP_086489594.1, WP_086486838.1, WP_086487096.1, WP_086487266.1, WP_086487485.1, WP_086487649.1, WP_086489354.1, WP_086488568.1, WP_086487348.1, WP_086487342.1, WP_086489648.1, WP_086488212.1, WP_086486980.1, WP_086487339.1, WP_086487341.1, WP_086489426.1, WP_086489684.1, WP_086488946.1, WP_086487971.1, WP_086488306.1, WP_086488877.1

Subsystem: Lipopolysaccharide Biosynthesis / Recycling